Pathway: Cyanoamino acid metabolism - Nguyenibacter sp. L1
KEGG pathway ngu00460
Organism: Nguyenibacter sp. L1 (Prokaryotes > Bacteria > Alphaproteobacteria > Nguyenibacter)
Projected from a reference pathway through KEGG orthologs, so not all of it need apply to this organism.
Class: Metabolism > Metabolism of other amino acids

Reactions
* L-Asparagine => L-Aspartate. L-Asparagine + H2O <=> L-Aspartate + Ammonia (R00485, EC 3.5.1.1). Catalysed by L-asparaginase / beta-aspartyl-peptidase: QN315_12835, QN315_14120.
* 3-Cyano-L-alanine => gamma-Glutamyl-beta-cyanoalanine. 3-Cyano-L-alanine + L-Glutamate <=> gamma-Glutamyl-beta-cyanoalanine + H2O (R03970, EC 2.3.2.2). Catalysed by gamma-glutamyltranspeptidase / glutathione hydrolase: ggt (QN315_15970), QN315_02505.
* 3-Aminopropiononitrile => gamma-Glutamyl-beta-aminopropiononitrile. 3-Aminopropiononitrile + L-Glutamate <=> gamma-Glutamyl-beta-aminopropiononitrile + H2O (R03971, EC 2.3.2.2). Catalysed by gamma-glutamyltranspeptidase / glutathione hydrolase: ggt, QN315_02505.
* Dhurrin => (S)-4-Hydroxymandelonitrile. Dhurrin + H2O <=> (S)-4-Hydroxymandelonitrile + beta-D-Glucose (R10035, EC 3.2.1.21). Catalysed by beta-glucosidase: QN315_03000, QN315_07250, QN315_09470.
* Glycine <=> L-Serine. 5,10-Methylenetetrahydrofolate + Glycine + H2O <=> Tetrahydrofolate + L-Serine (R00945, EC 2.1.2.1). Catalysed by glycine hydroxymethyltransferase: glyA (QN315_18730), glyA (QN315_11930).
* Prunasin => Mandelonitrile. Prunasin + H2O <=> Mandelonitrile + D-Glucose (R02558, EC 3.2.1.21). Catalysed by beta-glucosidase: QN315_03000, QN315_07250, QN315_09470.
* Amygdalin => Prunasin. Prunasin + D-Glucose <=> Amygdalin + H2O (R02985, EC 3.2.1.21). Catalysed by beta-glucosidase: QN315_03000, QN315_07250, QN315_09470.
* Lotaustralin => (2R)-2-Hydroxy-2-methylbutanenitrile. Lotaustralin + H2O <=> (2R)-2-Hydroxy-2-methylbutanenitrile + beta-D-Glucose (R10039, EC 3.2.1.21). Catalysed by beta-glucosidase: QN315_03000, QN315_07250, QN315_09470.
* Linamarin => Acetone cyanohydrin. Linamarin + H2O <=> Acetone cyanohydrin + beta-D-Glucose (R10040, EC 3.2.1.21). Catalysed by beta-glucosidase: QN315_03000, QN315_07250, QN315_09470.
